One subsystem of Path2Models BMID000000140997, a genome-scale metabolic model of Accumulibacter phosphatis (strain UW-1): 14 reactions and 15 genes.
The model assigns no subsystems; reactions are grouped by the KEGG pathway of their KEGG reaction, so a group may be only a fragment of its pathway. Arrows are two-way because the pipeline did not curate directions.

1. Succinate-semialdehyde:NADP+ oxidoreductase, EC 1.2.1.16, 1.2.1.79
   2 H(+) + succinate(2-) + NADPH <=> 4-oxobutanoate + H2O + NADP(+)  (intracellular)
   Genes: CAP2UW1_2841 or MetaCyc_GHXL_2867_MONOMER

2. Succinate-semialdehyde:NAD+ oxidoreductase, EC 1.2.1.16, 1.2.1.24
   2 H(+) + NADH(2-) + succinate(2-) <=> 4-oxobutanoate + H2O + NAD(+)  (intracellular)
   Genes: CAP2UW1_2841

3. 3,4-dihydroxyphenylethyleneglycol:NAD+ oxidoreductase, EC 1.1.1.1
   3,4-dihydroxyphenylethyleneglycol + NAD(+) <=> H(+) + NADH(2-) + 3,4-dihydroxymandelaldehyde  (intracellular)
   Genes: CAP2UW1_1635 or CAP2UW1_1902

4. 4-hydroxyphenylacetate,NADH:oxygen oxidoreductase (3-hydroxylating), EC 1.14.14.9
   H2O + (3,4-dihydroxyphenyl)acetate + NAD(+) <=> H(+) + NADH(2-) + dioxygen + 4-hydroxyphenylacetate  (intracellular)
   Genes: CAP2UW1_1984

5. 3-Hydroxyphenylacetate,NADH:oxygen oxidoreductase (3-hydroxylating), EC 1.14.14.9
   H2O + (3,4-dihydroxyphenyl)acetate + NAD(+) <=> H(+) + NADH(2-) + 3-hydroxyphenylacetate + dioxygen  (intracellular)
   Genes: CAP2UW1_1984

6. L-Tyrosine:oxygen oxidoreductase (deaminating), EC 1.4.3.2
   H(+) + H2O + dioxygen + L-tyrosine zwitterion <=> H(+) + NH4(+) + 3-(4-hydroxyphenyl)pyruvate + hydrogen peroxide  (intracellular)
   Genes: CAP2UW1_2333 or CAP2UW1_2902 or CAP2UW1_4034

7. L-tyrosine:2-oxoglutarate aminotransferase, EC 2.6.1.1, 2.6.1.5, 2.6.1.57, 2.6.1.9
   2-oxoglutarate + L-tyrosine zwitterion <=> 3-(4-hydroxyphenyl)pyruvate + L-glutamate  (intracellular)
   Genes: CAP2UW1_2902 or CAP2UW1_4034 or CAP2UW1_2333 or MetaCyc_GHXL_2356_MONOMER

8. L-tyrosine:pyruvate aminotransferase, EC 2.6.1.58
   pyruvate + L-tyrosine zwitterion <=> 3-(4-hydroxyphenyl)pyruvate + L-alanine zwitterion  (intracellular)
   Genes: CAP2UW1_2333 or CAP2UW1_2902 or CAP2UW1_4034

9. 4-Hydroxyphenylpyruvate:oxygen oxidoreductase (hydroxylating,decarboxylating), EC 1.13.11.27
   CO(2) + homogentisate <=> 3-(4-hydroxyphenyl)pyruvate + dioxygen  (intracellular)

10. Homogentisate:oxygen 1,2-oxidoreductase (decyclizing), EC 1.13.11.5
   H(+) + 4-maleylacetoacetate <=> homogentisate + dioxygen  (intracellular)

11. 3-Maleylpyruvate cis-trans-isomerase, EC 5.2.1.2, 5.2.1.4
   3-maleylpyruvate <=> 3-fumarylpyruvate  (intracellular)
   Genes: CAP2UW1_2310

12. 3-fumarylpyruvate fumarylhydrolase, EC 3.7.1.-, 3.7.1.20, 3.7.1.5
   H2O + 3-fumarylpyruvate <=> H(+) + pyruvate + fumarate(2-)  (intracellular)
   Genes: CAP2UW1_4048

13. 4-fumarylacetoacetate fumarylhydrolase, EC 3.7.1.2
   H2O + 4-fumarylacetoacetate(2-) <=> H(+) + acetoacetate + fumarate(2-)  (intracellular)
   Genes: CAP2UW1_2311 or MetaCyc_GHXL_2331_MONOMER or MetaCyc_GHXL_4090_MONOMER

14. 4-Maleylacetoacetate cis-trans-isomerase, EC 5.2.1.2
   4-maleylacetoacetate <=> 4-fumarylacetoacetate(2-)  (intracellular)
   Genes: MetaCyc_GHXL_2330_MONOMER

Genes: CAP2UW1_2841, MetaCyc_GHXL_2867_MONOMER, CAP2UW1_1635, CAP2UW1_1902, CAP2UW1_2310, CAP2UW1_1984, CAP2UW1_2902, CAP2UW1_4034, CAP2UW1_2333, MetaCyc_GHXL_2356_MONOMER, CAP2UW1_2311, MetaCyc_GHXL_2331_MONOMER, MetaCyc_GHXL_4090_MONOMER, CAP2UW1_4048, MetaCyc_GHXL_2330_MONOMER

Subsystem: Tyrosine metabolism